Fatty acids biosynthesis in Geotalea uraniireducens Rf4

Genome GCF_000016745.1 (Thermodesulfobacteriota); 14 of 15 orthologous groups present.

- AccA, Acetyl-CoA carboxylase alpha subunit (COG0825; EC 6.4.1.2): GURA_RS12760 (WP_011939371.1, 318 aa)
  hydrogencarbonate + acetyl-CoA + ATP = malonyl-CoA + ADP + phosphate + H(+)
- AccB, Biotin carboxyl carrier protein (COG0511): GURA_RS09255 (WP_011938720.1, 157 aa)
- AccD, Acetyl-CoA carboxylase beta subunit (COG0777; EC 6.4.1.2): GURA_RS16685 (WP_011940101.1, 282 aa)
  hydrogencarbonate + acetyl-CoA + ATP = malonyl-CoA + ADP + phosphate + H(+)
- FabD, Malonyl CoA-acyl carrier protein transacylase (COG0331; EC 2.3.1.39): GURA_RS09500 (WP_011938769.1, 311 aa), GURA_RS15740 (WP_011939925.1, 410 aa), GURA_RS15795 (WP_011939936.1, 764 aa), GURA_RS18400 (WP_011940419.1, 279 aa)
  holo-[ACP] + malonyl-CoA = malonyl-[ACP] + CoA
- FabH, 3-oxoacyl-[acyl-carrier-protein] synthase III (COG0332; EC 2.3.1.41;EC 2.3.1.180): GURA_RS00680 (WP_011937080.1, 326 aa), GURA_RS09495 (WP_198134558.1, 325 aa), GURA_RS10180 (WP_011938903.1, 347 aa)
  a fatty acyl-[ACP] + malonyl-[ACP] + H(+) = a 3-oxoacyl-[ACP] + holo-[ACP] + CO2; malonyl-[ACP] + acetyl-CoA + H(+) = 3-oxobutanoyl-[ACP] + CO2 + CoA
- FabG, 3-oxoacyl-[acyl-carrier-protein] reductase (COG1028; EC 1.1.1.100): GURA_RS01265 (WP_011937195.1, 255 aa), GURA_RS09505 (WP_011938770.1, 246 aa), GURA_RS10190 (WP_011938905.1, 2298 aa), GURA_RS15760 (WP_011939929.1, 4869 aa), GURA_RS18385 (WP_011940416.1, 246 aa), GURA_RS24985 (WP_011939927.1, 7157 aa)
  a (3R)-hydroxyacyl-[ACP] + NADP(+) = a 3-oxoacyl-[ACP] + NADPH + H(+)
- FabA, 3-hydroxymyristoyl/3-hydroxydecanoyl-[acyl carrier protein] dehydratase (COG0764; EC 4.2.1.59): GURA_RS10185 (WP_011938904.1, 2348 aa), GURA_RS16450 (WP_011940058.1, 146 aa), GURA_RS18370 (WP_011940413.1, 137 aa)
  a (3R)-hydroxyacyl-[ACP] = a (2E)-enoyl-[ACP] + H2O
- FabI, Enoyl-[acyl-carrier-protein] reductase (COG0623; EC 1.3.1.9): GURA_RS04580 (WP_011937836.1, 256 aa)
  a 2,3-saturated acyl-[ACP] + NAD(+) = a (2E)-enoyl-[ACP] + NADH + H(+)
- FabB, 3-oxoacyl-[acyl-carrier-protein] synthase (COG0304; EC 2.3.1.41): GURA_RS09515 (WP_011938772.1, 410 aa), GURA_RS12855 (WP_041245442.1, 409 aa), GURA_RS12860 (WP_011939391.1, 403 aa), GURA_RS18375 (WP_011940414.1, 349 aa), GURA_RS18380 (WP_232278939.1, 402 aa)
  a fatty acyl-[ACP] + malonyl-[ACP] + H(+) = a 3-oxoacyl-[ACP] + holo-[ACP] + CO2
- PaaJ, Acetyl-CoA acetyltransferase (COG0183; EC 2.3.1.9): GURA_RS03740 (WP_011937668.1, 541 aa), GURA_RS08100 (WP_011938498.1, 390 aa), GURA_RS15490 (WP_011939882.1, 391 aa), GURA_RS22145 (WP_011941125.1, 387 aa)
  2 acetyl-CoA = acetoacetyl-CoA + CoA
- FadB, 3-hydroxyacyl-CoA dehydrogenase (COG1250; EC 1.1.1.35): GURA_RS08095 (WP_011938497.1, 795 aa), GURA_RS15485 (WP_011939881.1, 281 aa)
  a (3S)-3-hydroxyacyl-CoA + NAD(+) = a 3-oxoacyl-CoA + NADH + H(+)
- CaiD, Enoyl-CoA hydratase/carnithine racemase (COG1024; EC 4.2.1.17;EC 4.2.1.149): GURA_RS08095 (WP_011938497.1, 795 aa), GURA_RS08130 (WP_011938504.1, 261 aa), GURA_RS15480 (WP_011939880.1, 260 aa), GURA_RS18025 (WP_011940348.1, 259 aa)
  (1) a 4-saturated-(3S)-3-hydroxyacyl-CoA = a (3E)-enoyl-CoA + H2O. (2) a (3S)-3-hydroxyacyl-CoA = a (2E)-enoyl-CoA + H2O; (R)-carnitinyl-CoA = crotonobetainyl-CoA + H2O
- CaiA, Acyl-CoA dehydrogenase (COG1960; EC 1.3.99.-): GURA_RS08105 (WP_011938499.1, 592 aa), GURA_RS11950 (WP_011939224.1, 381 aa), GURA_RS15455 (WP_011939875.1, 385 aa), GURA_RS15475 (WP_041245493.1, 379 aa), GURA_RS16870 (WP_011940133.1, 384 aa)
- AcpP, Acyl carrier protein (COG0236): GURA_RS07365 (WP_232278985.1, 682 aa), GURA_RS08205 (WP_011938518.1, 81 aa), GURA_RS09510 (WP_011938771.1, 77 aa), GURA_RS10190 (WP_011938905.1, 2298 aa), GURA_RS15745 (WP_011939926.1, 1262 aa), GURA_RS15760 (WP_011939929.1, 4869 aa), GURA_RS16260 (WP_011940020.1, 80 aa), GURA_RS18410 (WP_011940421.1, 85 aa), GURA_RS24675 (WP_011939389.1, 82 aa), GURA_RS24985 (WP_011939927.1, 7157 aa)
Not found in this genome: AccC (COG0439)
